Pantothenate/CoA biosynthesis in Parabacteroides distasonis ATCC 8503

Genome GCF_000012845.1 (Bacteroidota); 9 of 13 orthologous groups present.

- PanB, Ketopantoate hydroxymethyltransferase (COG0413; EC 2.1.2.11): BDI_RS04015 (WP_005862774.1, 273 aa)
- PanE, Ketopantoate reductase (COG1893; EC 1.1.1.169): BDI_RS02145 (WP_008780899.1, 358 aa), BDI_RS08620 (WP_009017119.1, 312 aa)
- PanD, Aspartate 1-decarboxylase (COG0853; EC 4.1.1.11): BDI_RS01065 (WP_005861624.1, 116 aa)
- GadA, Aspartate 1-decarboxylase (COG0076; EC 4.1.1.11): BDI_RS04060 (WP_005857385.1, 479 aa)
- PanC, Pantothenate synthetase (pantoate--beta-alanine ligase, AMP-forming) (COG0414; EC 6.3.2.1): BDI_RS01060 (WP_005861622.1, 279 aa)
- PanK, Pantothenate kinase (COG5146; EC 2.7.1.33): BDI_RS11495 (WP_005854128.1, 284 aa)
- CoaBC, Phosphopantothenoylcysteine synthetase (COG0452; EC 4.1.1.36;EC 6.3.2.5): BDI_RS03455 (WP_011966125.1, 401 aa)
- CoaD, Phosphopantetheine adenylyltransferase (COG0669; EC 2.7.7.3): BDI_RS16725 (WP_005859804.1, 157 aa)
- CoaE, Dephospho-CoA kinase (COG0237; EC 2.7.1.24): BDI_RS09310 (WP_005854875.1, 193 aa)
Not found in this genome: aPPS (COG1701), CoaA (COG1072), PoK (COG1829), CAB4 (COG1019)
